Valine, leucine, and isoleucine metabolism in Myroides phaeus DSM 23313
Subsystem of EMBL GEMs Myroides phaeus DSM 23313, a genome-scale metabolic model of Myroides phaeus DSM 23313. It holds 15 reactions and 12 genes.
The model file names no subsystems; reactions are grouped by the subsystem or pathway that their identifiers have in BiGG, VMH, KEGG or MetaCyc, so a group may be only a fragment of its pathway.

- H2O + (S)-3-Hydroxyisobutyryl-CoA → CoA + H+ + 3-Hydroxy-2-methylpropanoate in the cytosol. 3-hydroxyisobutyryl-CoA hydrolase (EC 3.1.2.4), no gene assigned.
- H+ + 2 Pyruvate → (S)-2-Acetolactate + CO2 in the cytosol. Acetolactate synthase (EC 2.2.1.6), encoded by WP_090408093.1 and WP_090408096.1.
- (R)-2,3-Dihydroxy-3-methylbutanoate + NADP+ ⇌ (S)-2-Acetolactate + H+ + NADPH in the cytosol. Ketol-acid reductoisomerase (2,3-dihydroxy-3-methylbutanoate) (EC 1.1.1.86), no gene assigned.
- O2 + 2 Isobutyryl-CoA → 2 H2O + 2 2-Methylprop-2-enoyl-CoA in the cytosol. Acyl CoA dehydrogenase  isobutyryl CoA (EC 1.3.99.2), encoded by WP_090405176.1 or WP_090408351.1.
- (R)-2,3-Dihydroxy-3-methylbutanoate → 3-Methyl-2-oxobutanoate + H2O in the cytosol. Dihydroxy-acid dehydratase (2,3-dihydroxy-3-methylbutanoate) (EC 4.2.1.9), encoded by WP_090408090.1.
- H2O + NAD+ + L-Valine ⇌ 3-Methyl-2-oxobutanoate + H+ + NADH + Ammonium in the cytosol. Valine dehydrogenase (EC 1.4.1.23, 1.4.1.9), encoded by WP_090405580.1.
- 2-Oxoglutarate + L-Valine ⇌ 3-Methyl-2-oxobutanoate + L-Glutamate in the cytosol. Valine transaminase (EC 2.6.1.6), encoded by WP_090406894.1 or WP_090408087.1 or WP_090408829.1.
- 2-Oxoglutarate + L-Isoleucine ⇌ (S)-3-Methyl-2-oxopentanoate + L-Glutamate in the cytosol. Isoleucine transaminase (EC 2.6.1.42), encoded by WP_090406894.1 or WP_090408087.1 or WP_090408829.1.
- 2-Oxoglutarate + L-Leucine ⇌ 4-Methyl-2-oxopentanoate + L-Glutamate in the cytosol. Leucine transaminase (EC 2.6.1.67), encoded by WP_090406894.1 or WP_090408829.1.
- 4-Methyl-2-oxopentanoate + L-Glutamate → 2-Oxoglutarate + L-Leucine in the cytosol. Leucine transaminase (irreversible) (EC 2.6.1.67), encoded by WP_090408087.1.
- H2O + L-Leucine + NAD+ ⇌ 4-Methyl-2-oxopentanoate + H+ + NADH + Ammonium in the cytosol. L leucine dehydrogenase (EC 1.4.1.9), encoded by WP_090405580.1.
- L-Threonine → 2-Oxobutanoate + Ammonium in the cytosol. L-threonine deaminase (EC 4.3.1.19), encoded by WP_090407262.1 or WP_090408102.1 or WP_090408714.1.
- 2-Oxobutanoate + H+ + Pyruvate → (S)-2-Aceto-2-hydroxybutanoate + CO2 in the cytosol. 2-aceto-2-hydroxybutanoate synthase (EC 2.2.1.6), encoded by WP_090408093.1 and WP_090408096.1.
- (S)-2-Aceto-2-hydroxybutanoate + H+ + NADPH ⇌ (R)-2,3-Dihydroxy-3-methylpentanoate + NADP+ in the cytosol. Ketol-acid reductoisomerase (2-Acetolactate) (EC 1.1.1.86), no gene assigned.
- (R)-2,3-Dihydroxy-3-methylpentanoate → (S)-3-Methyl-2-oxopentanoate + H2O in the cytosol. Dihydroxy-acid dehydratase (2,3-dihydroxy-3-methylpentanoate) (EC 4.2.1.9), encoded by WP_090408090.1.